H2-Oa
Organism: Mus musculus (translated from human by orthology)
Evidence: text mining, prediction, high-throughput screens or automatic expansion of pathway diagrams; not curated as such by hand
Identifier: Q9QWV1

Text-mined or predicted regulation:
1. Transcription factors without a cited paper, each regulates transcription of H2-Oa: Ctcf, E2f1, Egr1, Znf263 [PAZAR, DoRothEA confidence D]; Stat1 [ARACNe-GTEx, KEGG, DoRothEA confidence D]